KBase model GCF_000007345.1: Citrate cycle (TCA cycle)
Organism: Methanosarcina acetivorans C2A
6 reactions and 6 genes.
The model file names no subsystems; reactions are grouped by the subsystem or pathway that their identifiers have in BiGG, VMH, KEGG or MetaCyc, so a group may be only a fragment of its pathway.

1. (S)-malate:NAD+ oxidoreductase, EC 1.1.1.299, 1.1.1.37
   NAD + L-Malate <=> NADH + Oxaloacetate + H+  (cytosol)
   Genes: mdh [MA_RS04265]

2. acetyl-CoA:oxaloacetate C-acetyltransferase (thioester-hydrolysing), EC 2.3.3.1, 2.3.3.16, 2.3.3.3
   H2O + Acetyl-CoA + Oxaloacetate => CoA + H+ + Citrate  (cytosol)
   Genes: MA_RS01330

3. citrate hydro-lyase (cis-aconitate-forming), EC 4.2.1.3, 4.2.1.4
   Citrate <=> H2O + cis-Aconitate  (cytosol)
   Genes: acnA [MA_RS01335]

4. isocitrate hydro-lyase (cis-aconitate-forming), EC 4.2.1.3
   Isocitrate <=> H2O + cis-Aconitate  (cytosol)
   Genes: acnA [MA_RS01335]

5. (S)-malate hydro-lyase (fumarate-forming), EC 4.2.1.2
   L-Malate <=> H2O + Fumarate  (cytosol)
   Genes: (MA_RS12990 and MA_RS12985) or fumC [MA_RS05225]

6. Succinate:CoA ligase (ADP-forming), EC 6.2.1.5
   ATP + CoA + Succinate => ADP + Phosphate + Succinyl-CoA  (cytosol)